Pathway: Integrin signaling - Agrilus planipennis (emerald ash borer)
KEGG pathway apln04518
Organism: Agrilus planipennis (emerald ash borer) (Eukaryotes > Animals > Insects > Coleoptera)
Genes are placed on KEGG's reference pathway by orthology. The organism may not use every step.

[Interactions and regulation (reference wiring, genes placed by orthology)]
- LanA group (LanA, LanB1, LanB2, 108732987 [LAMA1_2], 112905793 [LAMB1]) activates mys.
- vkg/Col4a1 activates mys.
- LanA group activates mys.
- vkg/Col4a1 activates mys.
- LanA group activates mys.
- 108741963 [THBS2S] activates mys.
- LanA group activates mys.
- 108741963 [THBS2S] activates mys.
- vkg/Col4a1 activates mys.
- vkg/Col4a1 activates mys.
- LanA group activates mys.
- 108741963 [THBS2S] activates mys.
- vkg group (vkg, Col4a1, LanA, LanB1, LanB2, 108741963 [THBS2S], 108732987 [LAMA1_2], 112905793 [LAMB1], 108736468 [VWF]) activates mys.
- mys activates cher/108736992 [FLNA], rhea, 108743532 [VCL], 108744913 [PXN], 108733939 [ACTN1_4], 108742995 [FERMT2]/112905596 [FERMT2], the complex of 108744263 [PARV] + stck + 108736244 [ILK], Fak and Src64B.
- 108744913 [PXN] activates 108735253 [ACTB_G1]/108744249 [ACTB_G1]/108745166 [ACTB_G1].
- 108743532 [VCL] activates 108735253 [ACTB_G1]/108744249 [ACTB_G1]/108745166 [ACTB_G1].
- rhea activates 108735253 [ACTB_G1]/108744249 [ACTB_G1]/108745166 [ACTB_G1].
- cher/108736992 [FLNA] activates 108735253 [ACTB_G1]/108744249 [ACTB_G1]/108745166 [ACTB_G1].
- The complex of 108744263 [PARV] + stck + 108736244 [ILK] activates 108735253 [ACTB_G1]/108744249 [ACTB_G1]/108745166 [ACTB_G1].
- 108733939 [ACTN1_4] activates 108735253 [ACTB_G1]/108744249 [ACTB_G1]/108745166 [ACTB_G1].
- Src64B activates Pi3K92E/108741822 [PIK3R1_2_3]/112906114 [PIK3R1_2_3].
- Pi3K92E/108741822 [PIK3R1_2_3]/112906114 [PIK3R1_2_3] indirectly activates 108737793 [AKT].
- 108737793 [AKT] activates Tor by phosphorylation.
- Fak activates Pi3K92E/108741822 [PIK3R1_2_3]/112906114 [PIK3R1_2_3].
- 108736244 [ILK] inhibits 108740221 [GSK3B] by phosphorylation.
- 108736244 [ILK] activates 108737793 [AKT] by phosphorylation.
- 108740221 [GSK3B] inhibits 108745213 [CTNNB1]/112903999 [CTNNB1] by phosphorylation.
- 108745213 [CTNNB1]/112903999 [CTNNB1] indirectly activates 108741430 [CCND2]/108738019 [CCND3].
- Mtl group (Mtl, 108737091 [RAC1], 108741923 [RAC1], 108742184 [RAC1]) indirectly activates 108735253 [ACTB_G1]/108744249 [ACTB_G1]/108745166 [ACTB_G1].
- Cdc42 indirectly activates 108735253 [ACTB_G1]/108744249 [ACTB_G1]/108745166 [ACTB_G1].
- Egfr/Pvr/112904058 [EGFR] binds dock.
- dock binds stck.

[Genes]
- Pi3K92E (108732483): phosphatidylinositol 4,5-bisphosphate 3-kinase catalytic subunit delta isoform [K00922; EC 2.7.1.153]
- 108745213: armadillo segment polarity protein isoform X1 [K02105]
- 112903999: armadillo segment polarity protein isoform X1 [K02105]
- 108741822: uncharacterized protein LOC108741822 [K02649]
- 112906114: phosphatidylinositol 3-kinase regulatory subunit gamma-like [K02649]
- 108740221: glycogen synthase kinase-3 beta isoform X1 [K03083; EC 2.7.11.26]
- 108736468: hemocytin [K03900]
- Egfr (108735607): epidermal growth factor receptor isoform X1 [K04361; EC 2.7.10.1]
- 112904058: epidermal growth factor receptor-like [K04361; EC 2.7.10.1]
- 108737091: ras-related protein Rac1 [K04392]
- Mtl (108737511): ras-related C3 botulinum toxin substrate 1 isoform X1 [K04392]
- 108741923: rho-related protein racC-like [K04392]
- 108742184: ras-like GTP-binding protein RhoL isoform X1 [K04392]
- Cdc42 (108733720): cdc42 homolog [K04393]
- 108736992: filamin-A isoform X1 [K04437]
- cher (108737555): filamin-A isoform X1 [K04437]
- 108737793: RAC serine/threonine-protein kinase isoform X2 [K04456; EC 2.7.11.1]
- 108741963: cartilage oligomeric matrix protein [K04659]
- Pvr (108737760): vascular endothelial growth factor receptor 1 [K05096; EC 2.7.10.1]
- LanB2 (108732450): laminin subunit gamma-1 isoform X1 [K05635]
- LanB1 (108738244): laminin subunit beta-1 [K05636]
- 112905793: laminin subunit beta-1-like [K05636]
- 108732987: laminin subunit alpha-1 [K05637]
- 108735253: actin-5C [K05692]
- 108744249: actin, muscle [K05692]
- 108745166: actin, muscle [K05692]
- 108733939: alpha-actinin, sarcomeric isoform X1 [K05699]
- 108743532: vinculin isoform X1 [K05700]
- Src64B (108732445): tyrosine-protein kinase Src64B [K05704; EC 2.7.10.2]
- mys (108744361): integrin beta-PS isoform X1 [K05719]
- Fak (108734385): focal adhesion kinase 1 isoform X1 [K05725; EC 2.7.10.2]
- 108744913: paxillin isoform X1 [K05760]
- vkg (108733042): collagen alpha-5(IV) chain [K06237]
- Col4a1 (108733043): collagen alpha-2(IV) chain isoform X1 [K06237]
- LanA (108734014): laminin subunit alpha [K06240]
- rhea (108739989): talin-2 isoform X2 [K06271]
- 108736244: integrin-linked protein kinase [K06272; EC 2.7.11.1]
- 108744263: beta-parvin [K06275]
- Tor (108742376): serine/threonine-protein kinase Tor [K07203; EC 2.7.11.1]
- 108741430: G1/S-specific cyclin-D2-like [K10151]
- 108738019: G1/S-specific cyclin-D2-like [K10152]
- 108742995: unc-112-related protein [K17083]
- 112905596: unc-112-related protein-like [K17083]
- dock (108745036): NCK adaptor protein 2 [K19862]
- stck (108743453): LIM and senescent cell antigen-like-containing domain protein 1/2 [K23354]
